A/V-type ATP synthase in Anaerostipes hadrus BPB5

Genome GCF_001998765.1 (Clostridia); 7 of 8 orthologous groups present.

- NtpA, Archaeal/vacuolar-type H+-ATPase catalytic subunit A/Vma1 (COG1155; EC 7.1.2.2): DO83_RS07820 (WP_077326398.1, 588 aa)
  ATP + H2O + 4 H(+)(in) = ADP + phosphate + 5 H(+)(out)
- NtpB, Archaeal/vacuolar-type H+-ATPase subunit B/Vma2 (COG1156; EC 7.1.2.2): DO83_RS07825 (WP_008392271.1, 461 aa)
  ATP + H2O + 4 H(+)(in) = ADP + phosphate + 5 H(+)(out)
- NtpI, Archaeal/vacuolar-type H+-ATPase subunit I/STV1 (COG1269; EC 7.1.2.2): DO83_RS07800 (WP_077326396.1, 649 aa)
  ATP + H2O + 4 H(+)(in) = ADP + phosphate + 5 H(+)(out)
- NtpE, Archaeal/vacuolar-type H+-ATPase subunit E/Vma4 (COG1390; EC 7.1.2.2): DO83_RS07815 (WP_009203167.1, 198 aa)
  ATP + H2O + 4 H(+)(in) = ADP + phosphate + 5 H(+)(out)
- NtpD, Archaeal/vacuolar-type H+-ATPase subunit D/Vma8 (COG1394; EC 7.1.2.2): DO83_RS07830 (WP_009203164.1, 206 aa)
  ATP + H2O + 4 H(+)(in) = ADP + phosphate + 5 H(+)(out)
- NtpF, Archaeal/vacuolar-type H+-ATPase subunit F/Vma7 (COG1436; EC 7.1.2.2): DO83_RS07810 (WP_022092093.1, 102 aa)
  ATP + H2O + 4 H(+)(in) = ADP + phosphate + 5 H(+)(out)
- NtpC, Archaeal/vacuolar-type H+-ATPase subunit C/Vma6 (COG1527; EC 7.1.2.2): DO83_RS07795 (WP_077326394.1, 355 aa)
  ATP + H2O + 4 H(+)(in) = ADP + phosphate + 5 H(+)(out)
Not found in this genome: NtpH (COG2811)
